Organism: Chenopodium quinoa
Source: MapMan bin assignment (MapMan store resource 546)

ATP-dependent metalloprotease (4):
aur62006144-ra, aur62009133-ra, aur62019344-ra, aur62039121-ra

MapMan bin: Protein homeostasis > proteolysis > metallopeptidase activities > FtsH endopeptidase activities > FtsH mitochondrial protease complexes > i-AAA protease activities
Identifier: 19.4.5.8.1.1
Parent bin: Protein homeostasis > proteolysis > metallopeptidase activities > FtsH endopeptidase activities > FtsH mitochondrial protease complexes
Child terms with annotated genes: Protein homeostasis > proteolysis > metallopeptidase activities > FtsH endopeptidase activities > FtsH mitochondrial protease complexes > i-AAA protease activities > ATP-dependent metalloprotease (FtsH4/11) (4)
